Reactions with no subsystem in Saccharomyces cerevisiae S288C (part 9 of 16)
Subsystem of allMatrix (Yeast-Species-GEMs, otherchanges), a genome-scale metabolic model of Saccharomyces cerevisiae S288C. It holds 2494 reactions and 1948 genes.

reaction | equation | compartment | EC | gene rule | PMID
IPC synthase (PI (1-16:0, 2-18:1) ceramide-3 (C24)) | ceramide-3 (C24) [Golgi] + 1-phosphatidyl-1D-myo-inositol (1-16:0, 2-18:1) [Golgi membrane] => inositol-P-ceramide C (C24) [Golgi] + diglyceride (1-16:0, 2-18:1) [Golgi membrane] | several | 2.-.-.- | KEI1 [YDR367W] and AUR1 [YKL004W] | -
IPC synthase (PI (1-16:1, 2-18:1) ceramide-3 (C24)) | ceramide-3 (C24) [Golgi] + 1-phosphatidyl-1D-myo-inositol (1-16:1, 2-18:1) [Golgi membrane] => inositol-P-ceramide C (C24) [Golgi] + diglyceride (1-16:1, 2-18:1) [Golgi membrane] | several | 2.-.-.- | KEI1 [YDR367W] and AUR1 [YKL004W] | -
IPC synthase (PI (1-18:0, 2-18:1) ceramide-3 (C24)) | ceramide-3 (C24) [Golgi] + 1-phosphatidyl-1D-myo-inositol (1-18:0, 2-18:1) [Golgi membrane] => inositol-P-ceramide C (C24) [Golgi] + diglyceride (1-18:0, 2-18:1) [Golgi membrane] | several | 2.-.-.- | KEI1 [YDR367W] and AUR1 [YKL004W] | -
IPC synthase (PI (1-18:1, 2-18:1) ceramide-3 (C24)) | ceramide-3 (C24) [Golgi] + 1-phosphatidyl-1D-myo-inositol (1-18:1, 2-18:1) [Golgi membrane] => inositol-P-ceramide C (C24) [Golgi] + diglyceride (1-18:1, 2-18:1) [Golgi membrane] | several | 2.-.-.- | KEI1 [YDR367W] and AUR1 [YKL004W] | -
ceramide-3 (C24) [Golgi] SLIME rxn | ceramide-3 (C24) [Golgi] => 0.684141 ceramide backbone [Golgi] + 0.284483 C18:0 chain [cytoplasm] + 0.368644 C24:0 chain [cytoplasm] | several | - | - | -
ceramide transport | ceramide-1 (C26) [Golgi] <=> ceramide-1 (C26) [endoplasmic reticulum] | several | - | - | -
ceramide-1 hydroxylase (26C) | ceramide-1 (C26) + H+ + NADPH + oxygen => ceramide-2' (C26) + H2O + NADP(+) | endoplasmic reticulum | 1.-.-.- | SCS7 [YMR272C] | -
ceramide-2' (sphinganine:n-C26:0OH) transport | ceramide-2' (C26) [endoplasmic reticulum] <=> ceramide-2' (C26) [Golgi] | several | - | - | -
IPC synthase (PI (1-16:0, 2-16:1) ceramide-2' (C26)) | ceramide-2' (C26) [Golgi] + 1-phosphatidyl-1D-myo-inositol (1-16:0, 2-16:1) [Golgi membrane] => inositol-P-ceramide B' (C26) [Golgi] + diglyceride (1-16:0, 2-16:1) [Golgi membrane] | several | 2.-.-.- | KEI1 [YDR367W] and AUR1 [YKL004W] | -
inositol-P-ceramide B' (C26) [Golgi] SLIME rxn | inositol-P-ceramide B' (C26) [Golgi] => 0.938317 inositol-P-ceramide backbone [Golgi] + 0.284483 C18:0 chain [cytoplasm] + 0.396698 C26:0 chain [cytoplasm] | several | - | - | -
IPC transport | inositol-P-ceramide B' (C26) [Golgi] <=> inositol-P-ceramide B' (C26) [endoplasmic reticulum] | several | - | - | -
IPC synthase (PI (1-16:1, 2-16:1) ceramide-2' (C26)) | ceramide-2' (C26) [Golgi] + 1-phosphatidyl-1D-myo-inositol (1-16:1, 2-16:1) [Golgi membrane] => inositol-P-ceramide B' (C26) [Golgi] + diglyceride (1-16:1, 2-16:1) [Golgi membrane] | several | 2.-.-.- | KEI1 [YDR367W] and AUR1 [YKL004W] | -
IPC synthase (PI (1-18:0, 2-16:1) ceramide-2' (C26)) | ceramide-2' (C26) [Golgi] + 1-phosphatidyl-1D-myo-inositol (1-18:0, 2-16:1) [Golgi membrane] => inositol-P-ceramide B' (C26) [Golgi] + diglyceride (1-18:0, 2-16:1) [Golgi membrane] | several | 2.-.-.- | KEI1 [YDR367W] and AUR1 [YKL004W] | -
IPC synthase (PI (1-18:1, 2-16:1) ceramide-2' (C26)) | ceramide-2' (C26) [Golgi] + 1-phosphatidyl-1D-myo-inositol (1-18:1, 2-16:1) [Golgi membrane] => inositol-P-ceramide B' (C26) [Golgi] + diglyceride (1-18:1, 2-16:1) [Golgi membrane] | several | 2.-.-.- | KEI1 [YDR367W] and AUR1 [YKL004W] | -
IPC synthase (PI (1-16:0, 2-18:1) ceramide-2' (C26)) | ceramide-2' (C26) [Golgi] + 1-phosphatidyl-1D-myo-inositol (1-16:0, 2-18:1) [Golgi membrane] => inositol-P-ceramide B' (C26) [Golgi] + diglyceride (1-16:0, 2-18:1) [Golgi membrane] | several | 2.-.-.- | KEI1 [YDR367W] and AUR1 [YKL004W] | -
IPC synthase (PI (1-16:1, 2-18:1) ceramide-2' (C26)) | ceramide-2' (C26) [Golgi] + 1-phosphatidyl-1D-myo-inositol (1-16:1, 2-18:1) [Golgi membrane] => inositol-P-ceramide B' (C26) [Golgi] + diglyceride (1-16:1, 2-18:1) [Golgi membrane] | several | 2.-.-.- | KEI1 [YDR367W] and AUR1 [YKL004W] | -
IPC synthase (PI (1-18:0, 2-18:1) ceramide-2' (C26)) | ceramide-2' (C26) [Golgi] + 1-phosphatidyl-1D-myo-inositol (1-18:0, 2-18:1) [Golgi membrane] => inositol-P-ceramide B' (C26) [Golgi] + diglyceride (1-18:0, 2-18:1) [Golgi membrane] | several | 2.-.-.- | KEI1 [YDR367W] and AUR1 [YKL004W] | -
IPC synthase (PI (1-18:1, 2-18:1) ceramide-2' (C26)) | ceramide-2' (C26) [Golgi] + 1-phosphatidyl-1D-myo-inositol (1-18:1, 2-18:1) [Golgi membrane] => inositol-P-ceramide B' (C26) [Golgi] + diglyceride (1-18:1, 2-18:1) [Golgi membrane] | several | 2.-.-.- | KEI1 [YDR367W] and AUR1 [YKL004W] | -
ceramide-2' (C26) [Golgi] SLIME rxn | ceramide-2' (C26) [Golgi] => 0.696195 ceramide backbone [Golgi] + 0.284483 C18:0 chain [cytoplasm] + 0.396698 C26:0 chain [cytoplasm] | several | - | - | -
ceramide transport | ceramide-2 (C26) [Golgi] <=> ceramide-2 (C26) [endoplasmic reticulum] | several | - | - | -
ceramide-3 synthase (26C) | ceramide-2 (C26) + H+ + NADPH + oxygen => ceramide-3 (C26) + H2O + NADP(+) | endoplasmic reticulum | 1.-.-.- | SCS7 [YMR272C] | -
ceramide-4 synthase (26C) | ceramide-3 (C26) + H+ + NADPH + oxygen => ceramide-4 (C26) + H2O + NADP(+) | endoplasmic reticulum | 1.-.-.- | SCS7 [YMR272C] | -
ceramide transport | ceramide-4 (C26) [Golgi] <=> ceramide-4 (C26) [endoplasmic reticulum] | several | - | - | -
ceramide-3 (Phytosphingosine:n-C26:0OH) transport | ceramide-3 (C26) [endoplasmic reticulum] <=> ceramide-3 (C26) [Golgi] | several | - | - | -
IPC synthase (PI (1-16:0, 2-16:1) ceramide-3 (C26)) | ceramide-3 (C26) [Golgi] + 1-phosphatidyl-1D-myo-inositol (1-16:0, 2-16:1) [Golgi membrane] => inositol-P-ceramide C (C26) [Golgi] + diglyceride (1-16:0, 2-16:1) [Golgi membrane] | several | 2.-.-.- | KEI1 [YDR367W] and AUR1 [YKL004W] | -
inositol-P-ceramide C (C26) [Golgi] SLIME rxn | inositol-P-ceramide C (C26) [Golgi] => 0.954317 inositol-P-ceramide backbone [Golgi] + 0.284483 C18:0 chain [cytoplasm] + 0.396698 C26:0 chain [cytoplasm] | several | - | - | -
IPC transport | inositol-P-ceramide C (C26) [Golgi] <=> inositol-P-ceramide C (C26) [endoplasmic reticulum] | several | - | - | -
IPC synthase (PI (1-16:1, 2-16:1) ceramide-3 (C26)) | ceramide-3 (C26) [Golgi] + 1-phosphatidyl-1D-myo-inositol (1-16:1, 2-16:1) [Golgi membrane] => inositol-P-ceramide C (C26) [Golgi] + diglyceride (1-16:1, 2-16:1) [Golgi membrane] | several | 2.-.-.- | KEI1 [YDR367W] and AUR1 [YKL004W] | -
IPC synthase (PI (1-18:0, 2-16:1) ceramide-3 (C26)) | ceramide-3 (C26) [Golgi] + 1-phosphatidyl-1D-myo-inositol (1-18:0, 2-16:1) [Golgi membrane] => inositol-P-ceramide C (C26) [Golgi] + diglyceride (1-18:0, 2-16:1) [Golgi membrane] | several | 2.-.-.- | KEI1 [YDR367W] and AUR1 [YKL004W] | -
IPC synthase (PI (1-18:1, 2-16:1) ceramide-3 (C26)) | ceramide-3 (C26) [Golgi] + 1-phosphatidyl-1D-myo-inositol (1-18:1, 2-16:1) [Golgi membrane] => inositol-P-ceramide C (C26) [Golgi] + diglyceride (1-18:1, 2-16:1) [Golgi membrane] | several | 2.-.-.- | KEI1 [YDR367W] and AUR1 [YKL004W] | -
IPC synthase (PI (1-16:0, 2-18:1) ceramide-3 (C26)) | ceramide-3 (C26) [Golgi] + 1-phosphatidyl-1D-myo-inositol (1-16:0, 2-18:1) [Golgi membrane] => inositol-P-ceramide C (C26) [Golgi] + diglyceride (1-16:0, 2-18:1) [Golgi membrane] | several | 2.-.-.- | KEI1 [YDR367W] and AUR1 [YKL004W] | -
IPC synthase (PI (1-16:1, 2-18:1) ceramide-3 (C26)) | ceramide-3 (C26) [Golgi] + 1-phosphatidyl-1D-myo-inositol (1-16:1, 2-18:1) [Golgi membrane] => inositol-P-ceramide C (C26) [Golgi] + diglyceride (1-16:1, 2-18:1) [Golgi membrane] | several | 2.-.-.- | KEI1 [YDR367W] and AUR1 [YKL004W] | -
IPC synthase (PI (1-18:0, 2-18:1) ceramide-3 (C26)) | ceramide-3 (C26) [Golgi] + 1-phosphatidyl-1D-myo-inositol (1-18:0, 2-18:1) [Golgi membrane] => inositol-P-ceramide C (C26) [Golgi] + diglyceride (1-18:0, 2-18:1) [Golgi membrane] | several | 2.-.-.- | KEI1 [YDR367W] and AUR1 [YKL004W] | -
IPC synthase (PI (1-18:1, 2-18:1) ceramide-3 (C26)) | ceramide-3 (C26) [Golgi] + 1-phosphatidyl-1D-myo-inositol (1-18:1, 2-18:1) [Golgi membrane] => inositol-P-ceramide C (C26) [Golgi] + diglyceride (1-18:1, 2-18:1) [Golgi membrane] | several | 2.-.-.- | KEI1 [YDR367W] and AUR1 [YKL004W] | -
ceramide-3 (C26) [Golgi] SLIME rxn | ceramide-3 (C26) [Golgi] => 0.712194 ceramide backbone [Golgi] + 0.284483 C18:0 chain [cytoplasm] + 0.396698 C26:0 chain [cytoplasm] | several | - | - | -
choline transport | choline [cell envelope] <=> choline [cytoplasm] | several | - | HNM1 [YGL077C] or PNS1 [YOR161C] | -
Protein PNS1 (pH nine-sensitive protein 1) | choline [cytoplasm] <=> choline [extracellular] | several | - | PNS1 [YOR161C] | -
choline transport | choline [extracellular] + H+ [extracellular] => choline [cytoplasm] + H+ [cytoplasm] | several | - | HNM1 [YGL077C] | -
choline:oxygen 1-oxidoreductase | choline + oxygen => hydrogen peroxide + betaine aldehyde | cytoplasm | 1.1.3.17 | Candida_versatilis@Seq_715 or Fusarium_graminearum@Seq_1051 | -
betaine aldehyde:oxygen oxidoreductase | H2O + oxygen + betaine aldehyde => H+ + hydrogen peroxide + betaine | cytoplasm | 1.1.3.17 | Candida_versatilis@Seq_715 or Fusarium_graminearum@Seq_1051 | -
choline oxidase | choline + H2O + 2 oxygen => H+ + 2 hydrogen peroxide + betaine | cytoplasm | 1.1.3.17 | Candida_versatilis@Seq_715 or Fusarium_graminearum@Seq_1051 | -
chorismate pyruvate lyase | chorismate => 4-hydroxybenzoate + pyruvate | cytoplasm | - | - | -
CMP nucleosidase | CMP + H2O => cytosine + ribose-5-phosphate | cytoplasm | - | - | -
CO2 transport | CO2 [cytoplasm] <=> CO2 [endoplasmic reticulum] | several | - | - | -
CO2 transport | CO2 [nucleus] <=> CO2 [cytoplasm] | several | - | - | -
CO2 transport | CO2 [cytoplasm] <=> CO2 [peroxisome] | several | - | - | -
CO2 transport | CO2 [cytoplasm] <=> CO2 [mitochondrion] | several | - | - | -
CO2 transport | CO2 [cytoplasm] <=> CO2 [extracellular] | several | - | - | -
coenzyme A transport | CoA [cytoplasm] <=> CoA [endoplasmic reticulum] | several | - | - | -
coenzyme A transport | CoA [cytoplasm] <=> CoA [nucleus] | several | - | - | -
coenzyme A transport | CoA [peroxisome] <=> CoA [cytoplasm] | several | - | - | -
cytidylate kinase (CMP) | ATP + CMP => ADP + CDP | cytoplasm | - | - | -
CDP transport | CDP [cytoplasm] <=> CDP [nucleus] | several | - | - | -
CDP transport, cytoplasm-ER membrane | CDP [cytoplasm] <=> CDP [endoplasmic reticulum membrane] | several | - | - | -
D-arabinose transport | D-arabinose [extracellular] <=> D-arabinose [cytoplasm] | several | - | HXT5 [YHR096C] | -
D-arabinose 1-dehydrogenase (NAD) | D-arabinose + NAD => D-arabinono-1,4-lactone + H+ + NADH | cytoplasm | 1.1.1.116 | ARA2 [YMR041C] | -
arabinose reductase (D-arabinose) | D-arabinose + H+ + NADPH => NADP(+) + D-arabinitol | cytoplasm | - | GRE3 [YHR104W] or yHAB160_Kazachstania_kunashirensis@Seq_5180 or yHMPu5000026142_Citeromyces_matritensis@Seq_4894 or yHMPu5000035046_Barnettozyma_populi@Seq_3049 | -
D-arabinitol:NAT 4-oxidoreductase | NAD + D-arabinitol => D-xylulose + H+ + NADH | cytoplasm | 1.1.1.11 | - | -
D-glucosamine 6-phosphate uniport | alpha-D-glucosamine 6-phosphate [extracellular] <=> alpha-D-glucosamine 6-phosphate [cytoplasm] | several | - | - | -
glucosamine-6-phosphate deaminase | alpha-D-glucosamine 6-phosphate + H2O => ammonium + D-fructose 6-phosphate | cytoplasm | - | - | -
D-tagatose 6-phosphate 4-epimerase | D-tagatofuranose 6-phosphate <=> D-fructose 6-phosphate | cytoplasm | - | - | -
ATP deamination | ATP + H+ + H2O => ammonium + ITP | cytoplasm | - | - | -
ADP deamination | ADP + H+ + H2O => ammonium + IDP | cytoplasm | - | - | -
deamino-NAD+ diffusion | deamido-NAD(+) [cytoplasm] <=> deamido-NAD(+) [nucleus] | several | - | - | -
deoxyadenosine transport | 2'-deoxyadenosine [extracellular] => 2'-deoxyadenosine [cytoplasm] | several | - | - | -
deoxycytidine transport | deoxycytidine [extracellular] => deoxycytidine [cytoplasm] | several | - | - | -
deoxyguanosine transport | 2'-deoxyguanosine [extracellular] => 2'-deoxyguanosine [cytoplasm] | several | - | - | -
deoxyinosine transport | 2'-deoxyinosine [extracellular] => 2'-deoxyinosine [cytoplasm] | several | - | - | -
deoxyuridine transport | 2'-deoxyuridine [extracellular] => 2'-deoxyuridine [cytoplasm] | several | - | FUI1 [YBL042C] | -
deoxyuridine kinase (ATP:deoxyuridine) | 2'-deoxyuridine + ATP => ADP + dUMP + H+ | cytoplasm | - | - | -
5'-nucleotidase (dUMP) | dUMP + H2O => 2'-deoxyuridine + phosphate | cytoplasm | - | Alloascoidea_hylecoeti@Seq_335 or Candida_sojae@Seq_3351 or yHMPu5000034904_Ogataea_nonfermentans@Seq_2519 or Kuraishia_capsulata@Seq_1117 or Fusarium_graminearum@Seq_4952 or Candida_tropicalis@Seq_4072 or Candida_tropicalis@Seq_1528 or Saitoella_complicata@Seq_580 or yHMPu5000035688_Cyberlindnera_xylosilytica@Seq_4565 or Candida_sojae@Seq_2577 or Aspergillus_nidulans@Seq_5734 or yHMPu5000034932_Kuraishia_ogatae@Seq_5368 or Cyberlindnera_jadinii@Seq_1872 or yHMPu5000034748_Lipomyces_oligophaga@Seq_4095 or yHMPu5000034952_Citeromyces_siamensis@Seq_1655 | -
dUMP transport | dUMP [cytoplasm] <=> dUMP [nucleus] | several | - | - | -
dephospho-CoA kinase | 3'-dephospho-CoA + ATP => ADP + CoA + H+ | cytoplasm | - | - | -
dihydrofolate transport | dihydrofolic acid [cytoplasm] <=> dihydrofolic acid [mitochondrion] | several | - | - | -
dihydroneopterin triphosphate pyrophosphatase | 7,8-dihydroneopterin 3'-triphosphate + H2O => 7,8-dihydroneopterin 3'-phosphate + diphosphate + H+ | cytoplasm | - | - | -
dihydroneopterin monophosphate dephosphorylase | 7,8-dihydroneopterin 3'-phosphate + H2O => 7,8-dihydroneopterin + phosphate | cytoplasm | 3.6.-.- | GET3 [YDL100C] | -
dhnpt transport | 7,8-dihydroneopterin [cytoplasm] <=> 7,8-dihydroneopterin [mitochondrion] | several | - | - | -
dihydropteroate transport | 7,8-dihydropteroate [cytoplasm] <=> 7,8-dihydropteroate [mitochondrion] | several | - | - | -
dihydroxyacetone phosphate transport | dihydroxyacetone phosphate [mitochondrion] <=> dihydroxyacetone phosphate [cytoplasm] | several | - | - | -
methylglyoxal synthase | dihydroxyacetone phosphate => methylglyoxal + phosphate | cytoplasm | - | - | -
dihydroxyacetone phosphate transport, cytoplasm-ER membrane | dihydroxyacetone phosphate [cytoplasm] <=> dihydroxyacetone phosphate [endoplasmic reticulum membrane] | several | - | - | -
dihydroxyacetone phosphate transport, cytoplasm-lipid particle | dihydroxyacetone phosphate [cytoplasm] <=> dihydroxyacetone phosphate [lipid particle] | several | - | - | -
diphosphate transport | diphosphate [cytoplasm] <=> diphosphate [peroxisome] | several | - | - | -
dolichol phosphate transport | dolichyl phosphate [cytoplasm] <=> dolichyl phosphate [endoplasmic reticulum] | several | - | - | -
Dolichyl-diphosphate phosphohydrolase | H2O + Dolichyl diphosphate <=> dolichyl phosphate + phosphate | endoplasmic reticulum | 3.6.1.43 | CAX4 [YGR036C] | -
dolichyl beta-D-glucosyl phosphate:D-Glc-alpha-(1->3)-D-Glc-alpha-(1->3)-D-Man-alpha-(1->2)-D-Man-alpha-(1->2)-D-Man-alpha-(1->3)-[D-Man-alpha-(1->2)-D-Man-alpha-(1->3)-[D-Man-alpha-(1->2)-D-Man-alpha-(1->6)]-D-Man-alpha-(1->6)]-D-Man-beta-(1->4)-D-GlcNAc-beta-(1->4)-D-GlcNAc-diphosphodolichol alpha-1,2-glucosyltransferase | Dolichyl beta-D-glucosyl phosphate + G10599 <=> dolichyl phosphate + H+ + G00008 | endoplasmic reticulum | 2.4.1.256 | DIE2 [YGR227W] | -
Alpha-1,2-mannosyltransferase ALG9 (EC 2.4.1.259) (EC 2.4.1.261) (Asparagine-linked glycosylation protein 9) (Dol-P-Man:Man(6)GlcNAc(2)-PP-Dol alpha-1,2-mannosyltransferase) (Dol-P-Man:Man(8)GlcNAc(2)-PP-Dol alpha-1,2-mannosyltransferase) | dolichyl D-mannosyl phosphate + G10595 <=> dolichyl phosphate + H+ + G10596 | endoplasmic reticulum | 2.4.1.259, 2.4.1.261 | ALG9 [YNL219C] | -
Alpha-1,2-mannosyltransferase ALG9 (EC 2.4.1.259) (EC 2.4.1.261) (Asparagine-linked glycosylation protein 9) (Dol-P-Man:Man(6)GlcNAc(2)-PP-Dol alpha-1,2-mannosyltransferase) (Dol-P-Man:Man(8)GlcNAc(2)-PP-Dol alpha-1,2-mannosyltransferase) | dolichyl D-mannosyl phosphate + G10597 <=> dolichyl phosphate + G00007 | endoplasmic reticulum | 2.4.1.259, 2.4.1.261 | ALG9 [YNL219C] | -
Dol-P-Man:Man(7)GlcNAc(2)-PP-Dol alpha-1,6-mannosyltransferase (EC 2.4.1.260) (Asparagine-linked glycosylation protein 12) (Dolichyl-P-Man:Man(7)GlcNAc(2)-PP-dolichyl-alpha-1,6-mannosyltransferase) (Extracellular mutant protein 39) (Mannosyltransferase ALG12) | dolichyl D-mannosyl phosphate + G10596 <=> dolichyl phosphate + G10597 | endoplasmic reticulum | 2.4.1.260 | ALG12 [YNR030W] | -
dolichyl beta-D-glucosyl phosphate:D-Man-alpha-(1->2)-D-Man-alpha-(1->2)-D-Man-alpha-(1->3)-[D-Man-alpha-(1->2)-D-Man-alpha-(1->3)-[D-Man-alpha-(1->2)-D-Man-alpha-(1->6)]-D-Man-alpha-(1->6)]-D-Man-beta-(1->4)-D-GlcNAc-beta-(1->4)-D-GlcNAc-diphosphodolichol alpha-1,3-glucosyltransferase | Dolichyl beta-D-glucosyl phosphate + G00007 <=> dolichyl phosphate + H+ + G10598 | endoplasmic reticulum | 2.4.1.267 | ALG6 [YOR002W] | -
dolichyl beta-D-glucosyl phosphate:D-Glc-alpha-(1->3)-D-Man-alpha-(1->2)-D-Man-alpha-(1->2)-D-Man-alpha-(1->3)-[D-Man-alpha-(1->2)-D-Man-alpha-(1->3)-[D-Man-alpha-(1->2)-D-Man-alpha-(1->6)]-D-Man-alpha-(1->6)]-D-Man-beta-(1->4)-D-GlcNAc-beta-(1->4)-D-GlcNAc-diphosphodolichol alpha-1,3-glucosyltransferase | Dolichyl beta-D-glucosyl phosphate + G10598 <=> dolichyl phosphate + H+ + G10599 | endoplasmic reticulum | 2.4.1.265 | ALG8 [YOR067C] | -
GPI mannosyltransferase 4 (EC 2.4.1.-) (GPI mannosyltransferase IV) (GPI-MT-IV) | dolichyl D-mannosyl phosphate + G00149 <=> dolichyl phosphate + H+ + G00140 | endoplasmic reticulum | 2.4.1.- | SMP3 [YOR149C] | -
UDPglucose:dolichyl-phosphate beta-D-glucosyltransferase | dolichyl phosphate + UDP-D-glucose <=> UDP + Dolichyl beta-D-glucosyl phosphate | endoplasmic reticulum | 2.4.1.117 | ALG5 [YPL227C] | -
Dolichyl-diphosphooligosaccharide--protein glycosyltransferase subunit STT3 (Oligosaccharyl transferase subunit STT3) (EC 2.4.99.18) | Protein asparagine + G00008 <=> H+ + Dolichyl diphosphate + G00009 | endoplasmic reticulum | 2.4.99.18 | STT3 [YGL022W] | -
Mannosyl-oligosaccharide glucosidase (EC 3.2.1.106) (Processing A-glucosidase I) (Glucosidase I) | H2O + G00009 <=> G00171 + D-glucose | endoplasmic reticulum | 3.2.1.106 | CWH41 [YGL027C] | -
Glucosidase 2 subunit alpha (EC 3.2.1.84) (Alpha-glucosidase II subunit alpha) (Glucosidase II subunit alpha) (Reversal of TOR2 lethality protein 2) | H2O + G00171 <=> D-glucose + G00010 | endoplasmic reticulum | 3.2.1.84 | ROT2 [YBR229C] | -
Glucosidase 2 subunit alpha (EC 3.2.1.84) (Alpha-glucosidase II subunit alpha) (Glucosidase II subunit alpha) (Reversal of TOR2 lethality protein 2) | H2O + G00010 <=> D-glucose + G00011 | endoplasmic reticulum | 3.2.1.84 | ROT2 [YBR229C] | -
Endoplasmic reticulum mannosyl-oligosaccharide 1,2-alpha-mannosidase (EC 3.2.1.113) (ER alpha-1,2-mannosidase) (Man(9)-alpha-mannosidase) | 4 H2O + G00011 <=> G00012 + 4 D-mannose | endoplasmic reticulum | 3.2.1.113, 3.2.1.- | MNS1 [YJR131W] or MNL2 [YLR057W] | -
alpha 1,2-mannosyloligosaccharide alpha-D-mannohydrolase | H2O + G00011 <=> G10694 + D-mannose | endoplasmic reticulum | 3.2.1.113, 3.2.1.- | MNS1 [YJR131W] or MNL2 [YLR057W] | -
Initiation-specific alpha-1,6-mannosyltransferase (EC 2.4.1.232) (Outer chain elongation protein 1) | GDP-alpha-D-mannose + G10694 <=> H+ + GDP + G01813 | endoplasmic reticulum | 2.4.1.232 | OCH1 [YGL038C] | -
dTTP uniport | dTTP [extracellular] <=> dTTP [cytoplasm] | several | - | - | -
dTTP diphosphohydrolase | dTTP + H2O => diphosphate + dTMP + H+ | cytoplasm | 3.6.1.9 | HAM1 [YJR069C] | -
5'-nucleotidase (dTMP) | dTMP + H2O => phosphate + thymidine | cytoplasm | - | Alloascoidea_hylecoeti@Seq_335 or Candida_sojae@Seq_3351 or yHMPu5000034904_Ogataea_nonfermentans@Seq_2519 or Kuraishia_capsulata@Seq_1117 or Fusarium_graminearum@Seq_4952 or Candida_tropicalis@Seq_4072 or Candida_tropicalis@Seq_1528 or Saitoella_complicata@Seq_580 or yHMPu5000035688_Cyberlindnera_xylosilytica@Seq_4565 or Candida_sojae@Seq_2577 or Aspergillus_nidulans@Seq_5734 or yHMPu5000034932_Kuraishia_ogatae@Seq_5368 or Cyberlindnera_jadinii@Seq_1872 or yHMPu5000034748_Lipomyces_oligophaga@Seq_4095 or yHMPu5000034952_Citeromyces_siamensis@Seq_1655 | -
thymidine kinase (ATP:thymidine) | ATP + thymidine => ADP + dTMP + H+ | cytoplasm | - | - | -
thymidine transport | thymidine [extracellular] <=> thymidine [cytoplasm] | several | - | - | -
dUDP diffusion | dUDP [cytoplasm] <=> dUDP [nucleus] | several | - | - | -
farnesyl diphosphate transport | farnesyl diphosphate [cytoplasm] <=> farnesyl diphosphate [mitochondrion] | several | - | - | -
myristate (n-C14:0) transport | myristate [extracellular] <=> myristate [cytoplasm] | several | - | - | -
fatty acid transport | myristate [cytoplasm] <=> myristate [peroxisome] | several | - | PXA2 [YKL188C] and PXA1 [YPL147W] | -
myristate transport, cytoplasm-ER membrane | myristate [cytoplasm] <=> myristate [endoplasmic reticulum membrane] | several | - | - | -
myristate transport, ER membrane-lipid particle | myristate [endoplasmic reticulum membrane] <=> myristate [lipid particle] | several | - | - | -
FMN adenylyltransferase | ATP + FMN + H+ => diphosphate + FAD | mitochondrion | - | FAD1 [YDL045C] | -
formate transport | formate [mitochondrion] => formate [cytoplasm] | several | - | - | -
fructose-1-phosphate kinase | ATP + D-fructose 1-phosphate => ADP + D-fructose 1,6-bisphosphate + H+ | cytoplasm | - | - | -
GDP transport | GDP [Golgi] <=> GDP [cytoplasm] | several | - | - | -
GDP transport | GDP [cytoplasm] <=> GDP [nucleus] | several | - | - | -
glycerol-3-phosphate shuttle | glycerol 3-phosphate [cytoplasm] <=> glycerol 3-phosphate [mitochondrion] | several | - | - | -
glycerol 3-phosphate transport, mitochondrion-mitochondrial membrane | glycerol 3-phosphate [mitochondrion] <=> glycerol 3-phosphate [mitochondrial membrane] | several | - | - | -
guanosine transport | guanosine [extracellular] => guanosine [cytoplasm] | several | - | - | -
H+ diffusion | H+ [extracellular] => H+ [cytoplasm] | several | - | - | -
H+ diffusion | H+ [cytoplasm] <=> H+ [endoplasmic reticulum] | several | - | - | -
H+ diffusion | H+ [cytoplasm] <=> H+ [Golgi] | several | - | - | -
H+ diffusion | H+ [cytoplasm] <=> H+ [lipid particle] | several | - | - | -
H+ diffusion | H+ [cytoplasm] <=> H+ [nucleus] | several | - | - | -
H+ diffusion | H+ [cytoplasm] <=> H+ [peroxisome] | several | - | - | -
H+ diffusion | H+ [cytoplasm] <=> H+ [vacuole] | several | - | - | -
hexadecanoate (n-C16:0) transport | palmitate [extracellular] <=> palmitate [cytoplasm] | several | - | - | -
palmitate [cytoplasm] SLIME rxn | palmitate => 0.255421 fatty acid backbone + 0.256429 C16:0 chain | cytoplasm | - | - | -
fatty acid transport | palmitate [cytoplasm] <=> palmitate [peroxisome] | several | - | PXA2 [YKL188C] and PXA1 [YPL147W] | -
palmitate transport, cytoplasm-ER membrane | palmitate [cytoplasm] <=> palmitate [endoplasmic reticulum membrane] | several | - | - | -
hexadecanoate (n-C16:0) transport, cytoplasm-lipid particle | palmitate [cytoplasm] <=> palmitate [lipid particle] | several | - | - | -
palmitate transport, cell envelope-cytoplasm | palmitate [cell envelope] <=> palmitate [cytoplasm] | several | - | - | -
palmitate transport, mitochondrial membrane-cytoplasm | palmitate [mitochondrial membrane] <=> palmitate [cytoplasm] | several | - | - | -
hexadecenoate (n-C16:1) transport | palmitoleate [extracellular] <=> palmitoleate [cytoplasm] | several | - | - | -
palmitoleate [cytoplasm] SLIME rxn | palmitoleate => 0.253405 fatty acid backbone + 0.254413 C16:1 chain | cytoplasm | - | - | -
fatty acid transport | palmitoleate [cytoplasm] <=> palmitoleate [peroxisome] | several | - | - | -
palmitoleate transport, cytoplasm-ER membrane | palmitoleate [cytoplasm] <=> palmitoleate [endoplasmic reticulum membrane] | several | - | - | -
hexadecenoate (n-C16:1) transport, cytoplasm-lipid particle | palmitoleate [cytoplasm] <=> palmitoleate [lipid particle] | several | - | - | -
palmitoleate transport, cell envelope-cytoplasm | palmitoleate [cell envelope] <=> palmitoleate [cytoplasm] | several | - | - | -
hydrogen peroxide transport | hydrogen peroxide [cytoplasm] <=> hydrogen peroxide [nucleus] | several | - | - | -
hydroxymethylglutaryl-CoA transport | 3-hydroxy-3-methylglutaryl-CoA [cytoplasm] <=> 3-hydroxy-3-methylglutaryl-CoA [mitochondrion] | several | - | - | -
hypoxanthine transport | hypoxanthine [extracellular] <=> hypoxanthine [cytoplasm] | several | - | - | -
hypoxanthine:D+ oxidoreductase | H2O + hypoxanthine + NAD => 9H-xanthine + H+ + NADH | cytoplasm | 1.17.1.4 | yHMPu5000034673_Blastobotrys_nivea@Seq_1098 or Botrytis_cinerea@Seq_2553 or yHMPu5000034890_Ogataea_ramenticola@Seq_5356 or Sclerotinia_sclerotiorum@Seq_9717 or yHMPu5000034655_Botryozyma_nematodophila@Seq_8742 or yHMPu5000034918_Nakazawaea_holstii@Seq_5765 or yHMPu5000034952_Citeromyces_siamensis@Seq_1584 or Arthrobotrys_oligospora@Seq_1139 | -
xanthine phosphoribosyltransferase | 9H-xanthine + PRPP => diphosphate + xanthosine-5-phosphate | cytoplasm | 2.4.2.- | XPT1 [YJR133W] | -
5'-nucleotidase (XMP) | H2O + xanthosine-5-phosphate => phosphate + xanthosine | cytoplasm | - | Alloascoidea_hylecoeti@Seq_335 or Candida_sojae@Seq_3351 or yHMPu5000034904_Ogataea_nonfermentans@Seq_2519 or Kuraishia_capsulata@Seq_1117 or Fusarium_graminearum@Seq_4952 or Candida_tropicalis@Seq_4072 or Candida_tropicalis@Seq_1528 or Saitoella_complicata@Seq_580 or yHMPu5000035688_Cyberlindnera_xylosilytica@Seq_4565 or Candida_sojae@Seq_2577 or Aspergillus_nidulans@Seq_5734 or yHMPu5000034932_Kuraishia_ogatae@Seq_5368 or Cyberlindnera_jadinii@Seq_1872 or yHMPu5000034748_Lipomyces_oligophaga@Seq_4095 or yHMPu5000034952_Citeromyces_siamensis@Seq_1655 | -
xanthine transport | 9H-xanthine [extracellular] <=> 9H-xanthine [cytoplasm] | several | - | - | -
xanthine:D+ oxidoreductase | 9H-xanthine + H2O + NAD <=> H+ + NADH + urate | cytoplasm | 1.17.1.4 | yHMPu5000034673_Blastobotrys_nivea@Seq_1098 or Botrytis_cinerea@Seq_2553 or yHMPu5000034890_Ogataea_ramenticola@Seq_5356 or Sclerotinia_sclerotiorum@Seq_9717 or yHMPu5000034655_Botryozyma_nematodophila@Seq_8742 or yHMPu5000034918_Nakazawaea_holstii@Seq_5765 or yHMPu5000034952_Citeromyces_siamensis@Seq_1584 or Arthrobotrys_oligospora@Seq_1139 | -
urate:oxygen oxidoreductase | H2O + oxygen + urate => hydrogen peroxide + 5-hydroxyisourate | cytoplasm | 1.7.3.3 | yHMPu5000034865_Zygosaccharomyces_kombuchaensis@Seq_693 or Metschnikowia_continentalis@Seq_2491 or Metschnikowia_arizonensis@Seq_1293 or yHMPu5000034865_Zygosaccharomyces_kombuchaensis@Seq_1250 or yHMPu5000034952_Citeromyces_siamensis@Seq_10997 | -
5-hydroxyisourate amidohydrolase | H2O + 5-hydroxyisourate => H+ + 5-hydroxy-2-oxo-4-ureido-2,5-dihydro-1H-imidazole-5-carboxylate | cytoplasm | 3.5.2.17 | Metschnikowia_similis@Seq_1499 | -
Xanthine:oxygen oxidoreductase | 9H-xanthine + H2O + oxygen => hydrogen peroxide + urate | cytoplasm | 1.17.3.2 | yHMPu5000034673_Blastobotrys_nivea@Seq_1098 or Botrytis_cinerea@Seq_2553 or yHMPu5000034890_Ogataea_ramenticola@Seq_5356 or Sclerotinia_sclerotiorum@Seq_9717 or yHMPu5000034655_Botryozyma_nematodophila@Seq_8742 or yHMPu5000034918_Nakazawaea_holstii@Seq_5765 or yHMPu5000034952_Citeromyces_siamensis@Seq_1584 or Arthrobotrys_oligospora@Seq_1139 | -
Hypoxanthine:oxygen oxidoreductase | H2O + hypoxanthine + oxygen => 9H-xanthine + hydrogen peroxide | cytoplasm | 1.17.3.2 | yHMPu5000034673_Blastobotrys_nivea@Seq_1098 or Botrytis_cinerea@Seq_2553 or yHMPu5000034890_Ogataea_ramenticola@Seq_5356 or Sclerotinia_sclerotiorum@Seq_9717 or yHMPu5000034655_Botryozyma_nematodophila@Seq_8742 or yHMPu5000034918_Nakazawaea_holstii@Seq_5765 or yHMPu5000034952_Citeromyces_siamensis@Seq_1584 or Arthrobotrys_oligospora@Seq_1139 | -
inosine transport | inosine [extracellular] => inosine [cytoplasm] | several | - | - | -
insosine kinase | ATP + inosine => ADP + H+ + IMP | cytoplasm | - | - | -
L-1-pyrroline-3-hydroxy-5-carboxylate spontaneous conversion to L-4-hydroxyglutamate semialdehyde | 1-pyrroline-3-hydroxy-5-carboxylic acid + H+ + H2O => L-4-hydroxyglutamic semialdehyde | mitochondrion | - | - | -
L-arabinitol transport | L-arabinitol [extracellular] <=> L-arabinitol [cytoplasm] | several | - | - | -
L-arabinitol:NAD+ 4-oxidoreductase (L-xylulose-forming) | L-arabinitol + NAD => H+ + NADH + L-xylulose | cytoplasm | 1.1.1.12 | - | -
L-carnitine transport | (R)-carnitine [mitochondrion] => (R)-carnitine [cytoplasm] | several | - | CRC1 [YOR100C] | -
L-erythro-4-hydroxyglutamate transport | erythro-4-hydroxy-L-glutamic acid [cytoplasm] <=> erythro-4-hydroxy-L-glutamic acid [mitochondrion] | several | - | - | -
L-erythro-4-hydroxyglutamate transport | erythro-4-hydroxy-L-glutamic acid [cytoplasm] <=> erythro-4-hydroxy-L-glutamic acid [peroxisome] | several | - | - | -
L-glutamate 5-semialdehyde dehydratase | L-glutamic 5-semialdehyde <=> 1-pyrroline-5-carboxylate + H+ + H2O | cytoplasm | - | - | -
L-homoserine transport | L-homoserine [extracellular] <=> L-homoserine [cytoplasm] | several | - | - | -
L-isoleucine transport | L-isoleucine [mitochondrion] => L-isoleucine [cytoplasm] | several | - | - | -
L-sorbitol transport | L-glucitol [extracellular] <=> L-glucitol [cytoplasm] | several | - | HXT5 [YHR096C] | -
L-sorbose transport | L-sorbose [extracellular] <=> L-sorbose [cytoplasm] | several | - | HXT5 [YHR096C] | -
D-Iditol:NAD+ 2-oxidoreductase | NAD + L-iditol <=> H+ + L-sorbose + NADH | cytoplasm | 1.1.1.14 | SOR1 [YJR159W] | -
mannan transport | mannan [cytoplasm] <=> mannan [endoplasmic reticulum] | several | - | - | -
NADPH transport | NADPH [cytoplasm] <=> NADPH [endoplasmic reticulum] | several | - | - | -
NH3 transport | ammonium [cytoplasm] <=> ammonium [mitochondrion] | several | - | - | -
NMN transport | NMN [extracellular] => NMN [cytoplasm] | several | - | - | -
NMN transport | NMN [cytoplasm] <=> NMN [nucleus] | several | - | - | -
NMN transport | NMN [cytoplasm] <=> NMN [peroxisome] | several | - | - | -
nicotinamide-D-ribonucleotide amidohydrolase | H2O + NMN => ammonium + nicotinic acid D-ribonucleotide | cytoplasm | 3.5.1.42 | Saitoella_complicata@Seq_6439 | -
O2 transport | oxygen [cytoplasm] <=> oxygen [endoplasmic reticulum] | several | - | - | -
O2 transport | oxygen [cytoplasm] <=> oxygen [mitochondrion] | several | - | - | -
O2 transport | oxygen [extracellular] <=> oxygen [cytoplasm] | several | - | - | -
O2 transport | oxygen [cytoplasm] <=> oxygen [peroxisome] | several | - | - | -
octadecanoate (n-C18:0) transport | stearate [extracellular] <=> stearate [cytoplasm] | several | - | - | -
octadecanoate (n-C18:0) transport | stearate [cytoplasm] <=> stearate [peroxisome] | several | - | PXA2 [YKL188C] and PXA1 [YPL147W] | -
stearate [cytoplasm] SLIME rxn | stearate => 0.283475 fatty acid backbone + 0.284483 C18:0 chain | cytoplasm | - | - | -
stearate transport, cytoplasm-ER membrane | stearate [cytoplasm] <=> stearate [endoplasmic reticulum membrane] | several | - | - | -
octadecanoate (n-C18:0) transport, cytoplasm-lipid particle | stearate [cytoplasm] <=> stearate [lipid particle] | several | - | - | -
stearate transport, cell envelope-cytoplasm | stearate [cell envelope] <=> stearate [cytoplasm] | several | - | - | -
stearate transport, mitochondrial membrane-cytoplasm | stearate [mitochondrial membrane] <=> stearate [cytoplasm] | several | - | - | -
oxidized glutathione uniport | glutathione disulfide [extracellular] => glutathione disulfide [cytoplasm] | several | - | OPT1 [YJL212C] | -
palmitoyl-CoA transport | palmitoyl-CoA [cytoplasm] <=> palmitoyl-CoA [endoplasmic reticulum] | several | - | - | -
PAP uniport | adenosine 3',5'-bismonophosphate [extracellular] <=> adenosine 3',5'-bismonophosphate [cytoplasm] | several | - | - | -
3'-Phosphoadenylylsulfate:estrone 3-sulfotransferase | 3'-phospho-5'-adenylyl sulfate + estrone <=> adenosine 3',5'-bismonophosphate + H+ + estrone 3-sulfate | cytoplasm | 2.8.2.15, 2.8.2.4 | Fusarium_graminearum@Seq_7121 | -
Estrone 3-sulfate sulfohydrolase | H2O + estrone 3-sulfate => H+ + sulphate + estrone | cytoplasm | 3.1.6.1, 3.1.6.2 | yHMPu5000026142_Citeromyces_matritensis@Seq_5573 or yHMPu5000034673_Blastobotrys_nivea@Seq_3696 or yHMPu5000034952_Citeromyces_siamensis@Seq_3458 or yHMPu5000035011_Candida_pyralidae@Seq_4813 or yHMPu5000035688_Cyberlindnera_xylosilytica@Seq_6481 or Kluyveromyces_lactis@Seq_2294 or Ogataea_methanolica@Seq_3149 or yHMPu5000035041_Ambrosiozyma_pseudovanderkliftii@Seq_4312 or yHMPu5000035633_Candida_hispaniensis@Seq_4146 or yHMPu5000034604_Sporopachydermia_lactativora@Seq_3915 or yHMPu5000026142_Citeromyces_matritensis@Seq_6079 or Geotrichum_candidum@Seq_6471 or Ogataea_methanolica@Seq_1380 | -
R02354 | H+ + NADH + oxygen + estrone => H2O + NAD + 2-hydroxyestrone | cytoplasm | 1.14.14.1 | Stagonospora_nodorum@Seq_1625 or Stagonospora_nodorum@Seq_11395 or Sporopachydermia_quercuum@Seq_5820 or Fusarium_graminearum@Seq_3680 or yHMPu5000034742_Lipomyces_suomiensis@Seq_5736 or Aspergillus_nidulans@Seq_3801 or Stagonospora_nodorum@Seq_7114 or Stagonospora_nodorum@Seq_1491 or Neurospora_crassa@Seq_6565 or Neurospora_crassa@Seq_1100 | -
R02355 | H+ + NADPH + oxygen + estrone => H2O + NADP(+) + 2-hydroxyestrone | cytoplasm | 1.14.14.1 | Stagonospora_nodorum@Seq_1625 or Stagonospora_nodorum@Seq_11395 or Sporopachydermia_quercuum@Seq_5820 or Fusarium_graminearum@Seq_3680 or yHMPu5000034742_Lipomyces_suomiensis@Seq_5736 or Aspergillus_nidulans@Seq_3801 or Stagonospora_nodorum@Seq_7114 or Stagonospora_nodorum@Seq_1491 or Neurospora_crassa@Seq_6565 or Neurospora_crassa@Seq_1100 | -
phosphate transport | phosphate [cytoplasm] <=> phosphate [vacuole] | several | - | PHO87 [YCR037C] | -
protoporphyrinogen IX transport | protoporphyrinogen [cytoplasm] <=> protoporphyrinogen [mitochondrion] | several | - | - | -
PRPP transport | PRPP [cytoplasm] <=> PRPP [mitochondrion] | several | - | - | -
pyrimidine phosphatase | 5-amino-6-(5-phosphoribitylamino)uracil + H2O => 5-amino-6-(D-ribitylamino)uracil + phosphate | cytoplasm | - | yHMPu5000034646_Wickerhamiella_cacticola@Seq_5348 | -
pyrophosphate transport | diphosphate [cytoplasm] <=> diphosphate [mitochondrion] | several | - | - | -
riboflavin transport | riboflavin [extracellular] => riboflavin [cytoplasm] | several | - | MCH5 [YOR306C] | -
ribose transporter | D-ribose [extracellular] => D-ribose [cytoplasm] | several | - | HXT5 [YHR096C] | -
squalene transport | squalene [cytoplasm] <=> squalene [endoplasmic reticulum] | several | - | - | -
squalene-2,3-epoxide transport | (S)-2,3-epoxysqualene [endoplasmic reticulum] <=> (S)-2,3-epoxysqualene [cytoplasm] | several | - | - | -
thiamin phosphatase | H2O + TMP => phosphate + thiamine | cytoplasm | - | DIA3 [YDL024C] | -
thiamine-phosphate kinase | ATP + TMP => ADP + TDP | cytoplasm | - | - | -
trehalose vacuolar transport | trehalose [cytoplasm] <=> trehalose [vacuole] | several | - | - | -
water diffusion | H2O [cytoplasm] <=> H2O [endoplasmic reticulum] | several | - | AQY2 [YLL052C] or AQY1 [YPR192W] | -
water diffusion | H2O [cytoplasm] <=> H2O [Golgi] | several | - | - | -
water diffusion | H2O [cytoplasm] <=> H2O [mitochondrion] | several | - | - | -
water diffusion | H2O [cytoplasm] <=> H2O [nucleus] | several | - | - | -
water diffusion | H2O [cytoplasm] <=> H2O [peroxisome] | several | - | - | -
water diffusion | H2O [cytoplasm] <=> H2O [vacuole] | several | - | - | -
xanthosine transport | xanthosine [extracellular] => xanthosine [cytoplasm] | several | - | - | -
xylitol transport | xylitol [extracellular] <=> xylitol [cytoplasm] | several | - | HXT5 [YHR096C] or FPS1 [YLL043W] | -
coenzyme A: cytoplasm to LP | CoA [cytoplasm] <=> CoA [lipid particle] | several | - | - | -
proton leak | H+ [cytoplasm] => H+ [mitochondrion] | several | - | - | -
14-demethyllanosterol transport | 14-demethyllanosterol [extracellular] <=> 14-demethyllanosterol [cytoplasm] | several | - | - | -
octanoate (n-C8:0) transport | octanoate [extracellular] <=> octanoate [cytoplasm] | several | - | - | -
fatty acid transport | octanoate [cytoplasm] <=> octanoate [peroxisome] | several | - | - | -
decanoate (n-C10:0) transport | decanoate [extracellular] <=> decanoate [cytoplasm] | several | - | - | -
fatty acid transport | decanoate [cytoplasm] <=> decanoate [peroxisome] | several | - | - | -
laurate (n-C12:0) transport | laurate [extracellular] <=> laurate [cytoplasm] | several | - | - | -
fatty acid transport | laurate [cytoplasm] <=> laurate [peroxisome] | several | - | PXA2 [YKL188C] and PXA1 [YPL147W] | -
laurate transport, cytoplasm-ER membrane | laurate [cytoplasm] <=> laurate [endoplasmic reticulum membrane] | several | - | - | -
laurate transport, ER membrane-lipid particle | laurate [endoplasmic reticulum membrane] <=> laurate [lipid particle] | several | - | - | -
butyrate (n-C4:0) transport | butyrate [extracellular] <=> butyrate [cytoplasm] | several | - | AQR1 [YNL065W] | -
butyrate (n-C4:0) transport, cytoplasm-peroxisome | butyrate [cytoplasm] <=> butyrate [peroxisome] | several | - | - | -
Butanoate:CoA ligase (AMP-forming) | ATP + CoA + butyrate => AMP + diphosphate + butanoyl-CoA | cytoplasm | 6.2.1.2 | Saitoella_complicata@Seq_4283 | -
hexanoate (n-C6:0) transport | hexanoate [extracellular] <=> hexanoate [cytoplasm] | several | - | AQR1 [YNL065W] | -